One subsystem of AGORA2 Bacillus firmus DS1, a genome-scale metabolic model of Bacillus firmus DS1, version 2.01: 20 reactions and 20 genes.

1. S-adenosylmethione:2-demthylmenaquinone methyltransferase (menaquinone 8)
   2-Demethylmenaquinone 8 + S-Adenosyl-L-methionine <=> S-Adenosyl-L-homocysteine + H+ + Menaquinone 8  (cytosol)
   Genes: g.209412.CDS.2099 or g.209412.CDS.3608 or g.209412.CDS.1945
   MetaNetX MNXR68360

2. 3-demethylubiquinone-9 3-o-methyltransferase, EC 2.1.1.64
   S-Adenosyl-L-methionine + 2-Octaprenyl-3-methyl-5-hydroxy-6-methoxy-1,4-benzoquinone <=> S-Adenosyl-L-homocysteine + Ubiquinone-8  (cytosol)
   Genes: g.209412.CDS.3302
   MetaNetX MNXR85363

3. 2-heptaprenyl-1,4-naphthoquinone methyltransferase (EC 2.1.1.163), EC 2.1.1.-
   S-Adenosyl-L-methionine + Demethylphylloquinone <=> S-Adenosyl-L-homocysteine + H+ + phylloquinone  (cytosol)
   Genes: (g.209412.CDS.1945 or g.209412.CDS.3608 or g.209412.CDS.2099) or g.209412.CDS.4207
   MetaNetX MNXR74897

4. Hydroxybenzoate octaprenyltransferase, EC 2.5.1.39
   4-hydroxybenzoate + all-trans-Octaprenyl diphosphate => 3-Octaprenyl-4-hydroxybenzoate + Diphosphate  (cytosol)
   MetaNetX MNXR55621

5. Octaprenyl-hydroxybenzoate decarboxylase, EC 4.1.1.-
   3-Octaprenyl-4-hydroxybenzoate + H+ => 2-Octaprenylphenol + CO2  (cytosol)
   Genes: g.209412.CDS.4656 or g.209412.CDS.4784
   MetaNetX MNXR3978

6. R04987, EC 1.14.13.-
   2-Octaprenylphenol + H+ + NADPH + O2 => 2-Octaprenyl-6-hydroxyphenol + H2O + NADP+  (cytosol)
   Genes: g.209412.CDS.2138
   MetaNetX MNXR15867

7. 2-octaprenyl-6-hydroxyphenol methylase, EC 2.1.1.222, 2.1.1.64
   2-Octaprenyl-6-hydroxyphenol + S-Adenosyl-L-methionine => 2-Octaprenyl-6-methoxyphenol + S-Adenosyl-L-homocysteine + H+  (cytosol)
   Genes: g.209412.CDS.3302
   MetaNetX MNXR3953

8. 2-octaprenyl-6-methoxyphenol hydroxylase (anaerobic), EC 1.14.13.-
   2-Octaprenyl-6-methoxyphenol + 2 ATP + 3 H2O + NAD+ => 2-Octaprenyl-6-methoxy-1,4-benzoquinol + 2 ADP + 3 H+ + NADH + 2 phosphate  (cytosol)

9. 2-Octaprenyl-6-methoxy-benzoquinol methylase, EC 2.1.1.201
   2-Octaprenyl-6-methoxy-1,4-benzoquinol + S-Adenosyl-L-methionine => 2-Octaprenyl-3-methyl-6-methoxy- 1,4-benzoquinol + S-Adenosyl-L-homocysteine + H+  (cytosol)
   MetaNetX MNXR69584

10. 2-Octaprenyl-3-methyl-6-methoxy-1,4-benzoquinol hydroxylase (anaerobic), EC 1.14.13.-
   2-Octaprenyl-3-methyl-6-methoxy- 1,4-benzoquinol + 2 ATP + 3 H2O + NAD+ => 2-Octaprenyl-3-methyl-5-hydroxy-6-methoxy-1,4-benzoquinol + 2 ADP + 3 H+ + NADH + 2 phosphate  (cytosol)
   MetaNetX MNXR69587

11. 3-Dimethylubiquinonol 3-methyltransferase, EC 2.1.1.64
   2-Octaprenyl-3-methyl-5-hydroxy-6-methoxy-1,4-benzoquinol + S-Adenosyl-L-methionine => S-Adenosyl-L-homocysteine + H+ + Ubiquinol-8  (cytosol)
   MetaNetX MNXR1632

12. 2-Octaprenylphenol hydroxylase (anaerobic)
   2-Octaprenylphenol + 2 ATP + 3 H2O + NAD+ => 2-Octaprenyl-6-hydroxyphenol + 2 ADP + 3 H+ + NADH + 2 phosphate  (cytosol)
   MetaNetX MNXR3981

13. isochorismate synthase, EC 5.4.99.6
   chorismate <=> Isochorismate  (cytosol)
   Genes: g.209412.CDS.3603 or g.209412.CDS.3603 or g.209412.CDS.3603
   MetaNetX MNXR3070

14. 2-succinyl-5-enolpyruvyl-6-hydroxy-3-cyclohexene-1-carboxylic-acid synthase, EC 2.2.1.9
   2-Oxoglutarate + H+ + Isochorismate => 2-Succinyl-5-enolpyruvyl-6-hydroxy-3-cyclohexene-1-carboxylate + CO2  (cytosol)
   Genes: g.209412.CDS.3470
   MetaNetX MNXR57284

15. 2-succinyl-6-hydroxy-2,4-cyclohexadiene-1-carboxylate synthase, EC 4.2.99.20
   2-Succinyl-5-enolpyruvyl-6-hydroxy-3-cyclohexene-1-carboxylate => 2-Succinyl-6-hydroxy-2,4-cyclohexadiene-1-carboxylate + Pyruvate  (cytosol)
   Genes: g.209412.CDS.3860
   MetaNetX MNXR57288

16. O-succinylbenzoate-CoA synthase, EC 4.2.1.-
   2-Succinyl-6-hydroxy-2,4-cyclohexadiene-1-carboxylate => H2O + o-Succinylbenzoate  (cytosol)
   Genes: g.209412.CDS.730 or g.209412.CDS.2042 or g.209412.CDS.2957
   MetaNetX MNXR4945

17. o-succinylbenzoate-CoA ligase, EC 6.2.1.26
   ATP + CoA + o-Succinylbenzoate => AMP + Diphosphate + O-Succinylbenzoyl-CoA  (cytosol)
   Genes: g.209412.CDS.3112
   MetaNetX MNXR4944

18. naphthoate synthase, EC 4.1.3.36
   O-Succinylbenzoyl-CoA => CoA + 1,4-Dihydroxy-2-naphthoate  (cytosol)
   Genes: g.209412.CDS.3739 or (g.209412.CDS.2427 or g.209412.CDS.3756 or g.209412.CDS.2753)
   MetaNetX MNXR3857

19. 1,4-dihydroxy-2-naphthoate octaprenyltransferase (EC 2.5.1.74)
   1,4-Dihydroxy-2-naphthoate + Phytyl diphosphate <=> CO2 + Demethylphylloquinone + H+ + Diphosphate  (cytosol)
   Genes: g.209412.CDS.3207
   MetaNetX MNXR74896

20. 1,4-dihydroxy-2-naphthoate octaprenyltransferase, EC 2.5.1.74
   1,4-Dihydroxy-2-naphthoate + H+ + all-trans-Octaprenyl diphosphate => 2-Demethylmenaquinol 8 + CO2 + Diphosphate  (cytosol)
   Genes: g.209412.CDS.3207
   MetaNetX MNXR55224

Genes: g.209412.CDS.2099, g.209412.CDS.3608, g.209412.CDS.1945, g.209412.CDS.3207, g.209412.CDS.3302, g.209412.CDS.3603, g.209412.CDS.2138, g.209412.CDS.3739, g.209412.CDS.2427, g.209412.CDS.3756, g.209412.CDS.2753, g.209412.CDS.4656, g.209412.CDS.4784, g.209412.CDS.4207, g.209412.CDS.3470, g.209412.CDS.3860, g.209412.CDS.3112, g.209412.CDS.730, g.209412.CDS.2042, g.209412.CDS.2957

Subsystem: Ubiquinone and other terpenoid-quinone biosynthesis